A KEGG organism pathway
Organism: Dermacoccus nishinomiyaensis (Prokaryotes > Bacteria > Actinomycetota > Dermacoccus)
The steps and any description are KEGG's general ones. This genome's genes are matched to them by orthology.

Reactions
- OPC8-CoA => trans-2-Enoyl-OPC8-CoA. OPC8-CoA + FAD <=> trans-2-Enoyl-OPC8-CoA + FADH2 (R07888, EC 1.3.3.6). Catalysed by acyl-CoA oxidase: HX89_03590.
- 3-Oxo-OPC8-CoA => OPC6-CoA. OPC6-CoA + Acetyl-CoA <=> CoA + 3-Oxo-OPC8-CoA (R07891, EC 2.3.1.16). Catalysed by acetyl-CoA acyltransferase: HX89_06530.
- OPC6-CoA => trans-2-Enoyl-OPC6-CoA. OPC6-CoA + FAD <=> trans-2-Enoyl-OPC6-CoA + FADH2 (R07892, EC 1.3.3.6). Catalysed by acyl-CoA oxidase: HX89_03590.
- 3-Oxo-OPC6-CoA => OPC4-CoA. OPC4-CoA + Acetyl-CoA <=> CoA + 3-Oxo-OPC6-CoA (R07895, EC 2.3.1.16). Catalysed by acetyl-CoA acyltransferase: HX89_06530.
- OPC4-CoA => trans-2-Enoyl-OPC4-CoA. OPC4-CoA + FAD <=> trans-2-Enoyl-OPC4-CoA + FADH2 (R07896, EC 1.3.3.6). Catalysed by acyl-CoA oxidase: HX89_03590.
- 3-Oxo-OPC4-CoA => (+)-7-Isojasmonic acid CoA. (+)-7-Isojasmonic acid CoA + Acetyl-CoA <=> CoA + 3-Oxo-OPC4-CoA (R07899, EC 2.3.1.16). Catalysed by acetyl-CoA acyltransferase: HX89_06530.

The pathway described above: alpha-Linolenic acid metabolism - Dermacoccus nishinomiyaensis
KEGG pathway dni00592
Class: Metabolism > Lipid metabolism
